A KEGG organism pathway
Organism: Theropithecus gelada (gelada) (Eukaryotes > Animals > Mammals > Primates)
The steps and any description are KEGG's general ones. This genome's genes are matched to them by orthology.

## Reaction sequence 1
1. Tetrahydrofolate <=> 5,10-Methylenetetrahydrofolate. 5,10-Methylenetetrahydrofolate + Glycine + H2O <=> Tetrahydrofolate + L-Serine (R00945, EC 2.1.2.1). Catalysed by glycine hydroxymethyltransferase: SHMT1 (112609197), SHMT2 (112634796).
2. 5,10-Methylenetetrahydrofolate <=> 5,10-Methenyltetrahydrofolate. 5,10-Methylenetetrahydrofolate + NADP+ <=> 5,10-Methenyltetrahydrofolate + NADPH (R01220, EC 1.5.1.5). Catalysed by methylenetetrahydrofolate dehydrogenase (NADP+) / methenyltetrahydrofolate cyclohydrolase / formyltetrahydrofolate synthetase: MTHFD1 (112628453). Alternatively: 5,10-Methylenetetrahydrofolate + NAD+ <=> 5,10-Methenyltetrahydrofolate + NADH (R01218, EC 1.5.1.15). Catalysed by methylenetetrahydrofolate dehydrogenase(NAD+) / 5,10-methenyltetrahydrofolate cyclohydrolase: MTHFD2 (112604569), MTHFD2L (112625208).
3. 5,10-Methenyltetrahydrofolate <=> 10-Formyltetrahydrofolate. 5,10-Methenyltetrahydrofolate + H2O <=> 10-Formyltetrahydrofolate + H+ (R01655, EC 3.5.4.9). Catalysed by methylenetetrahydrofolate dehydrogenase (NADP+) / methenyltetrahydrofolate cyclohydrolase / formyltetrahydrofolate synthetase: MTHFD1; methylenetetrahydrofolate dehydrogenase(NAD+) / 5,10-methenyltetrahydrofolate cyclohydrolase: MTHFD2, MTHFD2L.
4. 10-Formyltetrahydrofolate <=> Tetrahydrofolate. Tetrahydrofolate + Formate + ATP <=> ADP + Orthophosphate + 10-Formyltetrahydrofolate (R00943, EC 6.3.4.3). Catalysed by methylenetetrahydrofolate dehydrogenase (NADP+) / methenyltetrahydrofolate cyclohydrolase / formyltetrahydrofolate synthetase: MTHFD1; monofunctional C1-tetrahydrofolate synthase, mitochondrial: MTHFD1L (112622729).

## Reaction sequence 2
1. L-Methionine => S-Adenosyl-L-methionine. Orthophosphate + Diphosphate + S-Adenosyl-L-methionine <=> ATP + L-Methionine + H2O (R00177, EC 2.5.1.6). Catalysed by S-adenosylmethionine synthetase: MAT2B (112626680), MAT1A (112631465), MAT2A (112636903).
2. S-Adenosyl-L-methionine => S-Adenosyl-L-homocysteine. S-Adenosyl-L-methionine + DNA cytosine <=> S-Adenosyl-L-homocysteine + 5-Methylcytosine in DNA (R04858, EC 2.1.1.37). Catalysed by DNA (cytosine-5)-methyltransferase 1: DNMT1 (112613572); DNA (cytosine-5)-methyltransferase 3: DNMT3A (112605006).
3. S-Adenosyl-L-homocysteine => L-Homocysteine. S-Adenosyl-L-homocysteine + H2O <=> Adenosine + L-Homocysteine (R00192, EC 3.13.2.1). Catalysed by adenosylhomocysteinase: AHCYL1 (112614449), AHCYL2 (112620932), AHCY (112632645).
4. L-Serine + L-Homocysteine => L-Cystathionine. L-Serine + L-Homocysteine <=> L-Cystathionine + H2O (R01290, EC 4.2.1.22). Catalysed by cystathionine beta-synthase: CBS (112620305).

## Reaction sequence 3
1. Choline => Betaine aldehyde. Choline + Acceptor <=> Betaine aldehyde + Reduced acceptor (R01025, EC 1.1.99.1). Catalysed by choline dehydrogenase: CHDH (112618468).
2. Betaine aldehyde => Betaine. Betaine aldehyde + NAD+ + H2O <=> Betaine + NADH + 2 H+ (R02565, EC 1.2.1.8). Catalysed by aldehyde dehydrogenase family 7 member A1: ALDH7A1 (112626208). Alternatively: Betaine aldehyde + NADP+ + H2O <=> Betaine + NADPH + 2 H+ (R02566, EC 1.2.1.8). Catalysed by aldehyde dehydrogenase family 7 member A1: ALDH7A1.

## Reaction sequence 4
1. Betaine => N,N-Dimethylglycine. Betaine + L-Homocysteine <=> N,N-Dimethylglycine + L-Methionine (R02821, EC 2.1.1.5). Catalysed by betaine-homocysteine S-methyltransferase: BHMT (112626272).
2. N,N-Dimethylglycine => Sarcosine. N,N-Dimethylglycine + Tetrahydrofolate + Electron-transferring flavoprotein <=> Sarcosine + 5,10-Methylenetetrahydrofolate + Reduced electron-transferring flavoprotein (R01565, EC 1.5.8.4). Catalysed by dimethylglycine dehydrogenase: DMGDH (112626239).
3. Sarcosine => Glycine. Sarcosine + Tetrahydrofolate + Electron-transferring flavoprotein <=> Glycine + 5,10-Methylenetetrahydrofolate + Reduced electron-transferring flavoprotein (R00611, EC 1.5.8.3). Catalysed by sarcosine dehydrogenase: SARDH (112608502), 112632442.

## Further reactions
* L-Cystathionine => L-Cysteine. L-Cystathionine + H2O <=> L-Cysteine + Ammonia + 2-Oxobutanoate (R01001, EC 4.4.1.1). Catalysed by cystathionine gamma-lyase: CTH (112629066).
* 5-Methyltetrahydrofolate <=> Tetrahydrofolate. 5-Methyltetrahydrofolate + L-Homocysteine <=> Tetrahydrofolate + L-Methionine (R00946, EC 2.1.1.13). Catalysed by 5-methyltetrahydrofolate--homocysteine methyltransferase: MTR (112608150).
* Tetrahydrofolate <=> 5,10-Methylenetetrahydrofolate. [Protein]-S8-aminomethyldihydrolipoyllysine + Tetrahydrofolate <=> Dihydrolipoylprotein + 5,10-Methylenetetrahydrofolate + Ammonia (R04125, EC 2.1.2.10). Catalysed by glycine cleavage system T protein (aminomethyltransferase): AMT (112612260).
* 5,10-Methylenetetrahydrofolate => 5-Methyltetrahydrofolate. 5-Methyltetrahydrofolate + NADP+ <=> 5,10-Methylenetetrahydrofolate + NADPH + H+ (R01224, EC 1.5.1.53). Catalysed by methylenetetrahydrofolate reductase (NADPH): MTHFR (112616737).
* 5,10-Methylenetetrahydrofolate <=> Dihydrofolate. dUMP + 5,10-Methylenetetrahydrofolate <=> Dihydrofolate + dTMP (R02101, EC 2.1.1.45). Catalysed by thymidylate synthase: TYMS (112611283).
* Dihydrofolate <=> Tetrahydrofolate. Tetrahydrofolate + NAD+ <=> Dihydrofolate + NADH + H+ (R00936, EC 1.5.1.3). Catalysed by dihydrofolate reductase: DHFR2 (112618962), DHFR (112626188), 112627657.
* Dihydrofolate <=> Tetrahydrofolate. Tetrahydrofolate + NADP+ <=> Dihydrofolate + NADPH + H+ (R00939, EC 1.5.1.3). Catalysed by dihydrofolate reductase: DHFR2, DHFR, 112627657.
* 5,10-Methenyltetrahydrofolate => Folinic acid. Folinic acid <=> 5,10-Methenyltetrahydrofolate + H2O (R02300, EC 2.1.2.10). Catalysed by glycine cleavage system T protein (aminomethyltransferase): AMT.
* Folinic acid => 5,10-Methenyltetrahydrofolate. ATP + Folinic acid + H+ <=> ADP + Orthophosphate + 5,10-Methenyltetrahydrofolate (R02301, EC 6.3.3.2). Catalysed by 5-formyltetrahydrofolate cyclo-ligase: MTHFS (112627801).
* 5,10-Methenyltetrahydrofolate <=> 5-Formiminotetrahydrofolate. 5-Formiminotetrahydrofolate + H+ <=> 5,10-Methenyltetrahydrofolate + Ammonia (R02302, EC 4.3.1.4). Catalysed by glutamate formiminotransferase / formiminotetrahydrofolate cyclodeaminase: FTCD (112621276).
* 5-Formiminotetrahydrofolate <=> Tetrahydrofolate. 5-Formiminotetrahydrofolate + L-Glutamate <=> Tetrahydrofolate + N-Formimino-L-glutamate (R02287, EC 2.1.2.5). Catalysed by glutamate formiminotransferase / formiminotetrahydrofolate cyclodeaminase: FTCD.
* 5,10-Methenyltetrahydrofolate => Tetrahydrofolate. 5'-Phosphoribosylglycinamide + 5,10-Methenyltetrahydrofolate + H2O <=> 5'-Phosphoribosyl-N-formylglycinamide + Tetrahydrofolate (R04326, EC 2.1.2.2). Catalysed by phosphoribosylamine--glycine ligase / phosphoribosylglycinamide formyltransferase / phosphoribosylformylglycinamidine cyclo-ligase: GART (112620929).
* Folinic acid => Tetrahydrofolate. Folinic acid + L-Glutamate <=> Tetrahydrofolate + N-Formyl-L-glutamate (R03189, EC 2.1.2.5). Catalysed by glutamate formiminotransferase / formiminotetrahydrofolate cyclodeaminase: FTCD.
* 10-Formyltetrahydrofolate => Tetrahydrofolate. 10-Formyltetrahydrofolate + NADP+ + H2O <=> Tetrahydrofolate + CO2 + NADPH + H+ (R00941, EC 1.5.1.6). Catalysed by formyltetrahydrofolate dehydrogenase: ALDH1L1 (112619430), ALDH1L2 (112635275).
* 10-Formyltetrahydrofolate <=> Tetrahydrofolate. 10-Formyltetrahydrofolate + 5'-Phosphoribosylglycinamide <=> Tetrahydrofolate + 5'-Phosphoribosyl-N-formylglycinamide (R04325, EC 2.1.2.2). Catalysed by phosphoribosylamine--glycine ligase / phosphoribosylglycinamide formyltransferase / phosphoribosylformylglycinamidine cyclo-ligase: GART.
* 10-Formyltetrahydrofolate <=> Tetrahydrofolate. 10-Formyltetrahydrofolate + 1-(5'-Phosphoribosyl)-5-amino-4-imidazolecarboxamide <=> Tetrahydrofolate + 1-(5'-Phosphoribosyl)-5-formamido-4-imidazolecarboxamide (R04560, EC 2.1.2.3). Catalysed by phosphoribosylaminoimidazolecarboxamide formyltransferase / IMP cyclohydrolase: 112627768, ATIC (112636081).
* Glycine + S-Adenosyl-L-methionine => Sarcosine + S-Adenosyl-L-homocysteine. S-Adenosyl-L-methionine + Glycine <=> S-Adenosyl-L-homocysteine + Sarcosine (R00367, EC 2.1.1.20). Catalysed by glycine N-methyltransferase: GNMT (112622332).
* L-Homocysteine => L-Methionine. S-Methyl-L-methionine + L-Homocysteine <=> 2 L-Methionine (R11063, EC 2.1.1.10). Catalysed by homocysteine S-methyltransferase: BHMT2 (112626088).
* Folate => Tetrahydrofolate. Tetrahydrofolate + 2 NAD+ <=> Folate + 2 NADH + 2 H+ (R00937, EC 1.5.1.3). Catalysed by dihydrofolate reductase: DHFR2, DHFR, 112627657.
* Folate => Tetrahydrofolate. Tetrahydrofolate + 2 NADP+ <=> Folate + 2 NADPH + 2 H+ (R00940, EC 1.5.1.3). Catalysed by dihydrofolate reductase: DHFR2, DHFR, 112627657.
* Folate <=> Dihydrofolate. Dihydrofolate + NAD+ <=> Folate + NADH + H+ (R02235, EC 1.5.1.3). Catalysed by dihydrofolate reductase: DHFR2, DHFR, 112627657.
* Folate <=> Dihydrofolate. Dihydrofolate + NADP+ <=> Folate + NADPH + H+ (R02236, EC 1.5.1.3). Catalysed by dihydrofolate reductase: DHFR2, DHFR, 112627657.

## Other genes on the map
* GLDC (112607963): glycine dehydrogenase (decarboxylating), mitochondrial [K00281; EC 1.4.4.2]
* DLD (112620168): dihydrolipoyl dehydrogenase, mitochondrial isoform X1 [K00382; EC 1.8.1.4]

This pathway is One carbon pool by folate - Theropithecus gelada (gelada).
KEGG pathway tge00670
Class: Metabolism > Metabolism of cofactors and vitamins

## Modules complete in this genome
* Methionine degradation (M00035)
* C1-unit interconversion, eukaryotes (M00141)
* Cysteine biosynthesis, homocysteine + serine => cysteine (M00338)
* Betaine biosynthesis, choline => betaine (M00555)
* Glycine cleavage system (M00621)
* Betaine metabolism, animals, betaine => glycine (M00974)
